# Peptidoglycan biosynthesis - Pseudomonas azerbaijanorientalis
KEGG pathway paze00550
Organism: Pseudomonas azerbaijanorientalis (Prokaryotes > Bacteria > other Gammaproteobacteria > Pseudomonas)
Projected from a reference pathway through KEGG orthologs, so not all of it need apply to this organism.
Class: Metabolism > Glycan biosynthesis and metabolism

## Reactions
UDP-N-acetyl-alpha-D-glucosamine => UDP-N-acetyl-3-(1-carboxyvinyl)-D-glucosamine. Phosphoenolpyruvate + UDP-N-acetyl-alpha-D-glucosamine <=> UDP-N-acetyl-3-(1-carboxyvinyl)-D-glucosamine + Orthophosphate (R00660, EC 2.5.1.7). Catalysed by UDP-N-acetylglucosamine 1-carboxyvinyltransferase: murA (KSS91_04790).
UDP-N-acetyl-3-(1-carboxyvinyl)-D-glucosamine => UDP-N-acetylmuramate. UDP-N-acetylmuramate + NAD+ <=> UDP-N-acetyl-3-(1-carboxyvinyl)-D-glucosamine + NADH + H+ (R03191, EC 1.3.1.98). Catalysed by UDP-N-acetylmuramate dehydrogenase: murB (KSS91_21795).
UDP-N-acetylmuramate => UDP-N-acetylmuramoyl-L-alanine. ATP + UDP-N-acetylmuramate + L-Alanine <=> ADP + Orthophosphate + UDP-N-acetylmuramoyl-L-alanine (R03193, EC 6.3.2.8). Catalysed by UDP-N-acetylmuramate--alanine ligase: murC (KSS91_24010).
UDP-N-acetylmuramoyl-L-alanine => UDP-N-acetylmuramoyl-L-alanyl-D-glutamate. ATP + UDP-N-acetylmuramoyl-L-alanine + D-Glutamate <=> ADP + Orthophosphate + UDP-N-acetylmuramoyl-L-alanyl-D-glutamate (R02783, EC 6.3.2.9). Catalysed by UDP-N-acetylmuramoylalanine--D-glutamate ligase: murD (KSS91_24025).
UDP-N-acetylmuramoyl-L-alanyl-gamma-D-glutamyl-L-lysine + D-Alanyl-D-alanine => UDPMurNAc(oyl-L-Ala-D-gamma-Glu-L-Lys-D-Ala-D-Ala). ATP + UDP-N-acetylmuramoyl-L-alanyl-gamma-D-glutamyl-L-lysine + D-Alanyl-D-alanine <=> ADP + Orthophosphate + UDPMurNAc(oyl-L-Ala-D-gamma-Glu-L-Lys-D-Ala-D-Ala) (R04573, EC 6.3.2.10). Catalysed by UDP-N-acetylmuramoyl-tripeptide--D-alanyl-D-alanine ligase: KSS91_24035.
UDPMurNAc(oyl-L-Ala-D-gamma-Glu-L-Lys-D-Ala-D-Ala) + di-trans,poly-cis-Undecaprenyl phosphate => MurAc(oyl-L-Ala-D-gamma-Glu-L-Lys-D-Ala-D-Ala)-diphospho-undecaprenol. UDPMurNAc(oyl-L-Ala-D-gamma-Glu-L-Lys-D-Ala-D-Ala) + di-trans,poly-cis-Undecaprenyl phosphate <=> UMP + MurAc(oyl-L-Ala-D-gamma-Glu-L-Lys-D-Ala-D-Ala)-diphospho-undecaprenol (R05629, EC 2.7.8.13). Catalysed by phospho-N-acetylmuramoyl-pentapeptide-transferase: mraY (KSS91_24030).
MurAc(oyl-L-Ala-D-gamma-Glu-L-Lys-D-Ala-D-Ala)-diphospho-undecaprenol => Undecaprenyl-diphospho-N-acetylmuramoyl-(N-acetylglucosamine)-L-alanyl-gamma-D-glutamyl-L-lysyl-D-alanyl-D-alanine. MurAc(oyl-L-Ala-D-gamma-Glu-L-Lys-D-Ala-D-Ala)-diphospho-undecaprenol + UDP-N-acetyl-alpha-D-glucosamine <=> Undecaprenyl-diphospho-N-acetylmuramoyl-(N-acetylglucosamine)-L-alanyl-gamma-D-glutamyl-L-lysyl-D-alanyl-D-alanine + UDP (R05662, EC 2.4.1.227). Catalysed by UDP-N-acetylglucosamine--N-acetylmuramyl-(pentapeptide) pyrophosphoryl-undecaprenol N-acetylglucosamine transferase: murG (KSS91_24015).
UDP-N-acetylmuramoyl-L-alanyl-D-glutamate => UDP-N-acetylmuramoyl-L-alanyl-gamma-D-glutamyl-meso-2,6-diaminopimelate. ATP + UDP-N-acetylmuramoyl-L-alanyl-D-glutamate + meso-2,6-Diaminoheptanedioate <=> ADP + Orthophosphate + UDP-N-acetylmuramoyl-L-alanyl-gamma-D-glutamyl-meso-2,6-diaminopimelate (R02788, EC 6.3.2.13). Catalysed by UDP-N-acetylmuramoyl-L-alanyl-D-glutamate--2,6-diaminopimelate ligase: KSS91_24040.
UDP-N-acetylmuramoyl-L-alanyl-gamma-D-glutamyl-meso-2,6-diaminopimelate + D-Alanyl-D-alanine => UDP-N-acetylmuramoyl-L-alanyl-D-glutamyl-6-carboxy-L-lysyl-D-alanyl-D-alanine. ATP + UDP-N-acetylmuramoyl-L-alanyl-gamma-D-glutamyl-meso-2,6-diaminopimelate + D-Alanyl-D-alanine <=> ADP + Orthophosphate + UDP-N-acetylmuramoyl-L-alanyl-D-glutamyl-6-carboxy-L-lysyl-D-alanyl-D-alanine (R04617, EC 6.3.2.10). Catalysed by UDP-N-acetylmuramoyl-tripeptide--D-alanyl-D-alanine ligase: KSS91_24035.
UDP-N-acetylmuramoyl-L-alanyl-D-glutamyl-6-carboxy-L-lysyl-D-alanyl-D-alanine + di-trans,poly-cis-Undecaprenyl phosphate => Undecaprenyl-diphospho-N-acetylmuramoyl-L-alanyl-D-glutamyl-meso-2,6-diaminopimeloyl-D-alanyl-D-alanine. UDP-N-acetylmuramoyl-L-alanyl-D-glutamyl-6-carboxy-L-lysyl-D-alanyl-D-alanine + di-trans,poly-cis-Undecaprenyl phosphate <=> UMP + Undecaprenyl-diphospho-N-acetylmuramoyl-L-alanyl-D-glutamyl-meso-2,6-diaminopimeloyl-D-alanyl-D-alanine (R05630, EC 2.7.8.13). Catalysed by phospho-N-acetylmuramoyl-pentapeptide-transferase: mraY.
Undecaprenyl-diphospho-N-acetylmuramoyl-L-alanyl-D-glutamyl-meso-2,6-diaminopimeloyl-D-alanyl-D-alanine => Undecaprenyl-diphospho-N-acetylmuramoyl-(N-acetylglucosamine)-L-alanyl-D-glutamyl-meso-2,6-diaminopimeloyl-D-alanyl-D-alanine. Undecaprenyl-diphospho-N-acetylmuramoyl-L-alanyl-D-glutamyl-meso-2,6-diaminopimeloyl-D-alanyl-D-alanine + UDP-N-acetyl-alpha-D-glucosamine <=> Undecaprenyl-diphospho-N-acetylmuramoyl-(N-acetylglucosamine)-L-alanyl-D-glutamyl-meso-2,6-diaminopimeloyl-D-alanyl-D-alanine + UDP (R05032, EC 2.4.1.227). Catalysed by UDP-N-acetylglucosamine--N-acetylmuramyl-(pentapeptide) pyrophosphoryl-undecaprenol N-acetylglucosamine transferase: murG.
UDP-N-acetyl-3-(1-carboxyvinyl)-D-glucosamine => UDP-N-acetylmuramate. UDP-N-acetylmuramate + NADP+ <=> UDP-N-acetyl-3-(1-carboxyvinyl)-D-glucosamine + NADPH + H+ (R03192, EC 1.3.1.98). Catalysed by UDP-N-acetylmuramate dehydrogenase: murB.
D-Alanine <=> D-Alanyl-D-alanine. ATP + 2 D-Alanine <=> ADP + Orthophosphate + D-Alanyl-D-alanine (R01150, EC 6.3.2.4). Catalysed by D-alanine-D-alanine ligase: KSS91_24005, ddlA (KSS91_24445).
trans,trans-Farnesyl diphosphate => di-trans,poly-cis-Undecaprenyl diphosphate. trans,trans-Farnesyl diphosphate + 8 Isopentenyl diphosphate <=> di-trans,poly-cis-Undecaprenyl diphosphate + 8 Diphosphate (R06447, EC 2.5.1.31). Catalysed by undecaprenyl diphosphate synthase: uppS (KSS91_06325).
di-trans,poly-cis-Undecaprenyl diphosphate => di-trans,poly-cis-Undecaprenyl phosphate. di-trans,poly-cis-Undecaprenyl diphosphate + H2O <=> di-trans,poly-cis-Undecaprenyl phosphate + Orthophosphate (R05627, EC 3.6.1.27). Catalysed by undecaprenyl-diphosphatase: KSS91_09440, KSS91_13675.

## Other genes on the map
mtgA (KSS91_27205): monofunctional biosynthetic peptidoglycan transglycosylase [K03814; EC 2.4.99.28]
KSS91_02510: penicillin-binding protein 1A [K05366; EC 2.4.99.28, 3.4.16.4]
mrcB (KSS91_24595): penicillin-binding protein 1B [K05365; EC 2.4.99.28, 3.4.16.4]
ftsW (KSS91_24020): putative lipid II flippase FtsW [K03588; EC 2.4.99.28]
rodA (KSS91_25420): rod shape-determining protein RodA [K05837; EC 2.4.99.28]
mrdA (KSS91_08565): penicillin-binding protein 2 [K05515; EC 3.4.16.4]
mrdA (KSS91_25425): penicillin-binding protein 2 [K05515; EC 3.4.16.4]
KSS91_24045: penicillin-binding protein 2 [K03587; EC 3.4.16.4]
KSS91_25405: D-alanyl-D-alanine carboxypeptidase [K07258; EC 3.4.16.4]
dacB (KSS91_08930): D-alanyl-D-alanine carboxypeptidase/D-alanyl-D-alanine-endopeptidase [K07259; EC 3.4.16.4, 3.4.21.-]
